Organism: Limisphaera ngatamarikiensis. Proteins placed by automatic annotation (unreviewed entries).

Sub-pathway: L-histidine from 5-phospho-alpha-D-ribose 1-diphosphate
Step 1 of 9: ATP phosphoribosyltransferase (EC 2.4.2.17). Genes: hisG (G4L39_13140, A0A6M1RYA7)
  1-(5-phospho-beta-D-ribosyl)-ATP + diphosphate = 5-phospho-alpha-D-ribose 1-diphosphate + ATP [RHEA:18473]
Step 3 of 9: phosphoribosyl-AMP cyclohydrolase (EC 3.5.4.19); phosphoribosyl-ATP diphosphatase (EC 3.6.1.31). Genes: hisI (G4L39_05285, A0A6M1RFI7)
  1-(5-phospho-beta-D-ribosyl)-5'-AMP + H2O = 1-(5-phospho-beta-D-ribosyl)-5-[(5-phospho-beta-D-ribosylamino)methylideneamino]imidazole-4-carboxamide [RHEA:20049]
  1-(5-phospho-beta-D-ribosyl)-ATP + H2O = 1-(5-phospho-beta-D-ribosyl)-5'-AMP + diphosphate + H(+) [RHEA:22828]
Step 5 of 9: imidazole glycerol-phosphate synthase (EC 4.3.2.10). Genes: hisF (G4L39_01560, A0A6M1RMX9)
  5-[(5-phospho-1-deoxy-D-ribulos-1-ylimino)methylamino]-1-(5-phospho-beta-D-ribosyl)imidazole-4-carboxamide + L-glutamine = D-erythro-1-(imidazol-4-yl)glycerol 3-phosphate + 5-amino-1-(5-phospho-beta-D-ribosyl)imidazole-4-carboxamide + L-glutamate + H(+) [RHEA:24793]
Step 5 of 9: imidazole glycerol-phosphate synthase (EC 4.3.2.10); glutaminase (EC 3.5.1.2). Genes: hisH (G4L39_05910, A0A6M1S0N3)
  5-[(5-phospho-1-deoxy-D-ribulos-1-ylimino)methylamino]-1-(5-phospho-beta-D-ribosyl)imidazole-4-carboxamide + L-glutamine = D-erythro-1-(imidazol-4-yl)glycerol 3-phosphate + 5-amino-1-(5-phospho-beta-D-ribosyl)imidazole-4-carboxamide + L-glutamate + H(+) [RHEA:24793]
  L-glutamine + H2O = L-glutamate + NH4(+) [RHEA:15889]
Step 6 of 9: imidazoleglycerol-phosphate dehydratase (EC 4.2.1.19). Genes: hisB (G4L39_13215, A0A6M1RJU7)
  D-erythro-1-(imidazol-4-yl)glycerol 3-phosphate = 3-(imidazol-4-yl)-2-oxopropyl phosphate + H2O [RHEA:11040]
Step 7 of 9: histidinol-phosphate transaminase (EC 2.6.1.9). Genes: hisC (G4L39_07070, A0A6M1RP01), hisC (G4L39_12730, A0A6M1RZS2)
  L-histidinol phosphate + 2-oxoglutarate = 3-(imidazol-4-yl)-2-oxopropyl phosphate + L-glutamate [RHEA:23744]
Step 8 of 9: histidinol-phosphatase (EC 3.1.3.15). Genes: G4L39_09070 (A0A6M1RSF6)
  L-histidinol phosphate + H2O = L-histidinol + phosphate [RHEA:14465]
Step 9 of 9: histidinol dehydrogenase (EC 1.1.1.23). Genes: hisD (G4L39_14430, A0A6M1S104)
  L-histidinol + 2 NAD(+) + H2O = L-histidine + 2 NADH + 3 H(+) [RHEA:20641]

Pathway: L-histidine biosynthesis (amino-acid biosynthesis) in Limisphaera ngatamarikiensis.
